Organism: Haematobacter massiliensis OT1, genome GCF_004328555.1 (Alphaproteobacteria); 2 of 2 orthologous groups of one pathway present.

- AceA, Isocitrate lyase (COG2224; EC 4.1.3.1): HmaOT1_RS12495 (WP_035709139.1, 538 aa)
  D-threo-isocitrate = glyoxylate + succinate
- AceB, Malate synthase (COG2225; EC 2.3.3.9): HmaOT1_RS12500 (WP_035709142.1, 542 aa), HmaOT1_RS18170 (WP_035711724.1, 718 aa)
  glyoxylate + acetyl-CoA + H2O = (S)-malate + CoA + H(+)

Pathway or system: TCA cycle, glyoxylate bypass.
